7,8-dihydroneopterin triphosphate biosynthesis in Ichthyophthirius multifiliis

Class: Cofactor biosynthesis. Proteins placed by automatic annotation (unreviewed entries).

Sub-pathway: 7,8-dihydroneopterin triphosphate from GTP
Step 1 of 1: GTP cyclohydrolase I (EC 3.5.4.16). Genes: IMG5_186930 (G0R3P9)
  GTP + H2O = 7,8-dihydroneopterin 3'-triphosphate + formate + H(+) [RHEA:17473]
